# Vesicle trafficking > endocytic trafficking > Retromer-mediated protein recycling

Organism: Aquilegia oxysepala
Source: MapMan bin assignment (PLAZA 5.0)

Vesicle trafficking > endocytic trafficking > Retromer-mediated protein recycling > Retromer complex (6):
Aqoxy1G01330, Aqoxy3G03322, Aqoxy3G04092, Aqoxy4G00734, Aqoxy563s001, Aqoxy6G02171

Vesicle trafficking > endocytic trafficking > Retromer-mediated protein recycling > regulatory factor (SNX1) (1):
Aqoxy2G01075

Vesicle trafficking > endocytic trafficking > Retromer-mediated protein recycling > regulatory factor (SNX2) (1):
Aqoxy2G00776

Vesicle trafficking > endocytic trafficking > Retromer-mediated protein recycling > BLOC-1 regulatory complex (1):
Aqoxy4G02143

Identifier: 22.4.2
Parent bin: Vesicle trafficking > endocytic trafficking
Child terms with annotated genes: Vesicle trafficking > endocytic trafficking > Retromer-mediated protein recycling > Retromer complex (6); Vesicle trafficking > endocytic trafficking > Retromer-mediated protein recycling > regulatory factor (SNX1) (1); Vesicle trafficking > endocytic trafficking > Retromer-mediated protein recycling > regulatory factor (SNX2) (1); Vesicle trafficking > endocytic trafficking > Retromer-mediated protein recycling > BLOC-1 regulatory complex (1)
